Organism: Solanum lycopersicum
Source: MapMan bin assignment (PLAZA 5.0)

Substrate adaptor of SCF ubiquitin ligase (4):
- LOC100316892 (TIR1-like protein)
- LOC101252548 (protein AUXIN SIGNALING F-BOX 2)
- Solyc06g008780.3
- LOC100316900 (LeTIR)

Transcriptional repressor (24):
LOC101055554 LOC101055547 IAA17 LOC101055555 IAA19 IAA29 IAA9 IAA2 IAA8 IAA26 IAA4 IAA7 LOC101055541 IAA13 IAA27 Solyc09g064530.3 IAA16 IAA5 IAA15 IAA32 LOC101055550 LOC101055556 IAA3 LOC101055551

Transcriptional co-repressor (5):
LOC101250003, LOC101252765, LOC101262960, LOC101248902, LOC101244499

Mediator (3):
- Solyc07g042260.4
- ARF19A (auxin response factor 19a)
- ARF19B (auxin response factor 19b)

MapMan bin: Phytohormone action > auxin > perception and signal transduction
Identifier: 11.2.2
Parent bin: Phytohormone action > auxin
Child terms with annotated genes: Phytohormone action > auxin > perception and signal transduction > substrate adaptor of SCF ubiquitin ligase (TIR1/AFB) (4); Phytohormone action > auxin > perception and signal transduction > transcriptional repressor (IAA/AUX) (24); Phytohormone action > auxin > perception and signal transduction > transcriptional co-repressor (TPL/TPR) (5); Phytohormone action > auxin > perception and signal transduction > signal mediator (ARF7/ARF19) (3)
